A KEGG organism pathway
Organism: Methanocella arvoryzae (Prokaryotes > Archaea > Methanobacteriota > Methanocella)
Genes are placed on KEGG's reference pathway by orthology. The organism may not use every step.

Genes
* tfb (RCIX2108): transcription initiation factor IIB [K03124]
* tbpE (RCIX1238): TATA-box binding protein E [K03120]
* tfeA (LRC274): transcription initiation factor IIE, alpha subunit [K03136]
* repD (RCIX2277): putative ATP-dependent DNA-repair helicase [K10844; EC 5.6.2.3]
* RCIX2394: putative ATP-dependent helicase [K10844; EC 5.6.2.3]

The pathway described above: Basal transcription factors - Methanocella arvoryzae
KEGG pathway rci03022
Class: Genetic Information Processing > Transcription
